Pathway: Phosphotransferase system (PTS) - Geomonas paludis
KEGG pathway gpl02060
Organism: Geomonas paludis (Prokaryotes > Bacteria > Thermodesulfobacteriota > Geomonas)
The steps and any description are KEGG's general ones. This genome's genes are matched to them by orthology.
Class: Environmental Information Processing > Membrane transport

Interactions and regulation (reference wiring, genes placed by orthology)
  ptsP activates M1B72_04045 [ptsH] by phosphorylation.
  M1B72_04045 [ptsH] activates M1B72_04040 [manXa] by phosphorylation.
  M1B72_04040 [manXa] is linked to D-Mannose 6-phosphate (relation type not given).
  D-Mannose is linked to M1B72_04040 [manXa] (relation type not given).
  Nitrogen is linked to M1B72_16175 [ptsN] (relation type not given).

Genes
  ptsP (M1B72_04050): phosphoenolpyruvate--protein phosphotransferase [K08483; EC 2.7.3.9]
  M1B72_04045: HPr family phosphocarrier protein [K02784]
  M1B72_04040: PTS sugar transporter [K02793; EC 2.7.1.191]
  ptsP (M1B72_12615): phosphoenolpyruvate--protein phosphotransferase [K08484; EC 2.7.3.9]
  M1B72_16175: PTS sugar transporter subunit IIA [K02806; EC 2.7.1.-]
